One subsystem of EMBL GEMs Sinomonas humi MUSC 117, a genome-scale metabolic model of Sinomonas humi MUSC 117: 99 reactions and 106 genes.
The model file names no subsystems; reactions are grouped by the subsystem or pathway that their identifiers have in BiGG, VMH, KEGG or MetaCyc, so a group may be only a fragment of its pathway.

1. 2hh24dd hydratase
   H2O + 2-Hydroxyhepta-2-4-dienedioate => 2,4-Dihydroxyhept-2-enedioate  (cytosol)
   Genes: WP_043119864.1

2. 2,4-dihydroxyhept-2-ene-1,7-dioic acid aldolase, EC 4.1.2.52
   2,4-Dihydroxyhept-2-enedioate => Pyruvate + Succinic semialdehyde  (cytosol)
   Genes: WP_043119865.1 or (WP_043119865.1 and WP_043123549.1)

3. 2-dehydro-3-deoxy-6-phosphogalactonate aldolase, EC 4.1.2.55
   2-Dehydro-3-deoxy-D-galactonate 6-phosphate <=> Glyceraldehyde 3-phosphate + Pyruvate  (cytosol)
   Genes: WP_043121355.1

4. Methylisocitrate lyase, EC 4.1.3.30
   Methylisocitrate <=> Pyruvate + Succinate  (cytosol)
   Genes: WP_043119602.1

5. 5-dehydro-D-gluconate reductase, EC 1.1.1.69
   5-Dehydro-D-gluconate + H+ + NADPH <=> D-Gluconate + NADP+  (cytosol)
   Genes: WP_043127762.1

6. Gluconokinase, EC 2.7.1.12
   ATP + D-Gluconate => 6-Phospho-D-gluconate + ADP + H+  (cytosol)
   Genes: WP_043124668.1 or WP_081998348.1

7. Adenosine hydrolase, EC 3.2.2.8
   Adenosine + H2O => Adenine + D-Ribose  (cytosol)
   Genes: WP_043124751.1

8. Ribokinase, EC 2.7.1.15
   ATP + D-Ribose => ADP + H+ + Alpha-D-Ribose 5-phosphate  (cytosol)
   Genes: WP_052206997.1

9. Alcohol dehydrogenase (glycerol), EC 1.1.1.72
   D-Glyceraldehyde + H+ + NADH <=> Glycerol + NAD+  (cytosol)
   Genes: WP_043124029.1

10. Glycerol dehydrogenase, EC 1.1.1.6
   Glycerol + NAD+ => Dihydroxyacetone + H+ + NADH  (cytosol)

11. Glycerol kinase, EC 2.7.1.30
   ATP + Glycerol => ADP + Glycerol 3-phosphate + H+  (cytosol)
   Genes: WP_043121137.1

12. Aldehyde dehydrogenase (phenylacetaldehyde, NAD), EC 1.2.1.5
   H2O + NAD+ + Phenylacetaldehyde <=> 2 H+ + NADH + Phenylacetic acid  (cytosol)
   Genes: WP_043120961.1 or WP_043125688.1

13. Phenylacetate-CoA ligase, EC 6.2.1.30
   ATP + CoA + Phenylacetic acid => AMP + Phenylacetyl-CoA + Diphosphate  (cytosol)
   Genes: WP_043125679.1 or WP_081998173.1

14. Ring 1,2-phenylacetyl-CoA epoxidase (NADPH)
   H+ + NADPH + O2 + Phenylacetyl-CoA => H2O + NADP+ + Ring 1,2-epoxyphenylacetyl-CoA  (cytosol)
   Genes: WP_043119253.1 and WP_043119255.1 and WP_043119258.1 and WP_052206771.1 and WP_052206773.1

15. Ring 1,2-epoxyphenylacetyl-CoA isomerase (oxepin-CoA forming)
   Ring 1,2-epoxyphenylacetyl-CoA <=> 2-oxepin-2(3H)-ylideneacetyl-CoA  (cytosol)
   Genes: WP_043125672.1

16. Oxepin-CoA hydrolase/ 3-oxo-5,6-dehydrosuberyl-CoA semialdehyde dehydrogenase (NADP+)
   2-oxepin-2(3H)-ylideneacetyl-CoA + 2 H2O + NADP+ => 3-oxo-5,6-dehydrosuberyl-CoA + 2 H+ + NADPH  (cytosol)
   Genes: WP_043127295.1

17. 3-oxo-5,6-dehydrosuberyl-CoA thiolase, EC 2.3.1.223
   3-oxo-5,6-dehydrosuberyl-CoA + CoA => 2,3-dehydroadipyl-CoA + Acetyl-CoA  (cytosol)
   Genes: WP_043125672.1 and WP_043127304.1

18. 2,3-dehydroadipyl-CoA hydratase, EC 4.2.1.17
   2,3-dehydroadipyl-CoA + H2O <=> (3S)-3-Hydroxyadipyl-CoA  (cytosol)
   Genes: WP_043121718.1 or WP_043122943.1

19. 3-hydroxyadipyl-CoA dehydrogenase (NAD+), EC 1.1.1.35
   (3S)-3-Hydroxyadipyl-CoA + NAD+ <=> H+ + NADH + 3-Oxoadipyl-CoA  (cytosol)

20. Acetyl-CoA:butyrate-CoA transferase, EC 2.8.3.8
   Acetyl-CoA + Butyrate (n-C4:0) => Acetate + Butanoyl-CoA  (cytosol)
   Genes: WP_043123434.1 and WP_043125887.1

21. Acetyl-CoA:hexanoate-CoA transferase, EC 2.8.3.8
   Acetyl-CoA + Hexanoate (n-C6:0) => Acetate + Hexanoyl-CoA (n-C6:0CoA)  (cytosol)
   Genes: WP_043123434.1 and WP_043125887.1

22. Aldehyde dehydrogenase (propanal, NADP)
   H2O + NADP+ + Propanal => 2 H+ + NADPH + Propionate (n-C3:0)  (cytosol)
   Genes: WP_043125817.1

23. Acetate-CoA ligase (ADP-forming), EC 6.2.1.13
   ATP + CoA + Propionate (n-C3:0) => ADP + Phosphate + Propanoyl-CoA  (cytosol)
   Genes: WP_043125669.1

24. 2-methylcitrate synthase, EC 2.3.3.5
   H2O + Oxaloacetate + Propanoyl-CoA => 2-Methylcitrate + CoA + H+  (cytosol)

25. Pyruvate synthase
   2-Oxobutanoate + CoA + Ferredoxin (oxidized form 4:2) <=> CO2 + H+ + Propanoyl-CoA + Ferredoxin (reduced form 4:2)  (cytosol)

26. Phosphate acetyltransferase, EC 2.3.1.8
   Phosphate + Propanoyl-CoA => CoA + Propanoyl phosphate  (cytosol)
   Genes: WP_043119264.1

27. Propionate kinase, EC 2.7.2.15
   ADP + Propanoyl phosphate <=> ATP + Propionate (n-C3:0)  (cytosol)
   Genes: WP_043119263.1

28. Aldehyde dehydrogenase (butanal, NAD)
   Butanal + H2O + NAD+ => Butyrate (n-C4:0) + 2 H+ + NADH  (cytosol)
   Genes: WP_043124179.1

29. Allantoate amidohydrolase, EC 3.5.3.9
   Allantoate + 2 H+ + 2 H2O => CO2 + 2 Ammonium + (-)-Ureidoglycolate  (cytosol)

30. N-acetylmannosamine 6-phosphate epimerase, EC 5.1.3.9
   N-Acetyl-D-mannosamine 6-phosphate <=> N-Acetyl-D-glucosamine 6-phosphate  (cytosol)
   Genes: WP_081998398.1

31. N-acetylglucosamine-6-phosphate deacetylase, EC 3.5.1.25
   N-Acetyl-D-glucosamine 6-phosphate + H2O => Acetate + D-Glucosamine 6-phosphate  (cytosol)
   Genes: WP_043119925.1

32. Glucosamine-6-phosphate deaminase, EC 3.5.99.6
   D-Glucosamine 6-phosphate + H2O => D-Fructose 6-phosphate + Ammonium  (cytosol)
   Genes: WP_043122533.1

33. Mannitol-1-phosphate 5-dehydrogenase, EC 1.1.1.17
   D-Mannitol 1-phosphate + NAD+ <=> D-Fructose 6-phosphate + H+ + NADH  (cytosol)
   Genes: WP_043119269.1

34. Mannose-6-phosphate isomerase, EC 5.3.1.8
   D-Mannose 6-phosphate <=> D-Fructose 6-phosphate  (cytosol)
   Genes: WP_043124388.1 or WP_043124463.1 or WP_043126035.1

35. L-arabinose isomerase, EC 5.3.1.4
   L-Arabinose <=> L-Ribulose  (cytosol)
   Genes: WP_043125396.1

36. L-ribulokinase (L-ribulose), EC 2.7.1.16
   ATP + L-Ribulose => ADP + H+ + L-Ribulose 5-phosphate  (cytosol)
   Genes: WP_052207426.1

37. L-ribulose-phosphate 4-epimerase, EC 5.1.3.4
   L-Ribulose 5-phosphate <=> D-Xylulose 5-phosphate  (cytosol)
   Genes: WP_052207427.1

38. 3,5-cyclic-nucleotide phosphodiesterase
   H2O + Cyclic diguanosine monophosphate => H+ + 5-Phosphoguanylyl(3->5)guanosine  (cytosol)
   Genes: WP_043122142.1 or WP_043123164.1 or WP_043127897.1 or WP_052207291.1 or WP_081998499.1 or WP_081998570.1

39. Cytidine hydrolase, EC 3.2.2.8
   Cytidine + H2O => Cytosine + D-Ribose  (cytosol)
   Genes: WP_043124751.1

40. Deoxyribokinase, EC 2.7.1.15
   ATP + Deoxyribose => 2-Deoxy-D-ribose 5-phosphate + ADP + H+  (cytosol)

41. Deoxyribose-phosphate aldolase, EC 4.1.2.4
   2-Deoxy-D-ribose 5-phosphate => Acetaldehyde + Glyceraldehyde 3-phosphate  (cytosol)
   Genes: WP_081998650.1

42. Aldehyde dehydrogenase (acetaldehyde, NAD), EC 1.2.1.5
   Acetaldehyde + H2O + NAD+ => Acetate + 2 H+ + NADH  (cytosol)
   Genes: WP_043120138.1 or WP_043124179.1 or WP_043125725.1 or WP_043125817.1 or WP_052207266.1 or WP_052207301.1 or WP_081998541.1

43. Aldehyde dehydrogenase (acetaldehyde, NADP), EC 1.2.1.5
   Acetaldehyde + H2O + NADP+ => Acetate + 2 H+ + NADPH  (cytosol)
   Genes: WP_043125817.1

44. Phosphopentomutase 2 (deoxyribose), EC 5.4.2.7
   2-Deoxy-D-ribose 1-phosphate <=> 2-Deoxy-D-ribose 5-phosphate  (cytosol)

45. Formyl-CoA Transferase, EC 2.8.3.16
   Formyl-CoA + Oxalate <=> Formate + Oxalyl-CoA  (cytosol)
   Genes: WP_043121886.1 or WP_043125690.1

46. Fructose-1-phosphate kinase, EC 2.7.1.56
   ATP + D-Fructose 1-phosphate => ADP + D-Fructose 1,6-bisphosphate + H+  (cytosol)
   Genes: WP_043120288.1 or WP_052207207.1

47. Galactonate dehydratase, EC 4.2.1.6
   D-Galactonate => 2-Dehydro-3-deoxy-D-galactonate + H2O  (cytosol)
   Genes: WP_043121354.1 or WP_043121355.1

48. 2-dehydro-3-deoxygalactonokinase, EC 2.7.1.58
   2-Dehydro-3-deoxy-D-galactonate + ATP => 2-Dehydro-3-deoxy-D-galactonate 6-phosphate + ADP + H+  (cytosol)
   Genes: WP_081998346.1

49. A-galactosidase (melibiose), EC 3.2.1.22
   H2O + Melibiose => D-Galactose + D-Glucose  (cytosol)
   Genes: WP_043119512.1 or WP_052207483.1

50. Galactokinase, EC 2.7.1.6
   ATP + D-Galactose <=> ADP + Alpha-D-Galactose 1-phosphate + H+  (cytosol)
   Genes: WP_052207314.1

51. Xylose isomerase, EC 5.3.1.5
   D-Glucose <=> D-Fructose  (cytosol)
   Genes: WP_043122568.1

52. Hexokinase (D-fructose:ATP), EC 2.7.1.4
   ATP + D-Fructose => ADP + D-Fructose 6-phosphate + H+  (cytosol)
   Genes: WP_043123714.1

53. Glucuronate isomerase (D-glucuronate), EC 5.3.1.12
   D-Glucuronate <=> D-Fructuronate  (cytosol)

54. Mannonate oxidoreductase, EC 1.1.1.57
   D-Mannonate + NAD+ <=> D-Fructuronate + H+ + NADH  (cytosol)
   Genes: WP_081998357.1

55. Hydroxypyruvate isomerase, EC 5.3.1.22
   Hydroxypyruvate <=> 2-Hydroxy-3-oxopropanoate  (cytosol)
   Genes: WP_043119473.1

56. Tartronate semialdehyde reductase, EC 1.1.1.60
   2-Hydroxy-3-oxopropanoate + H+ + NADH <=> (R)-Glycerate + NAD+  (cytosol)
   Genes: WP_043119471.1 or WP_043119883.1

57. Hydroxypyruvate reductase (NADH), EC 1.1.1.81
   H+ + Hydroxypyruvate + NADH => (R)-Glycerate + NAD+  (cytosol)
   Genes: WP_043121865.1 or WP_043121890.1 or WP_043123383.1

58. L-idonate 5-dehydrogenase, EC 1.1.1.366
   5-Dehydro-D-gluconate + H+ + NADH <=> L-Idonate + NAD+  (cytosol)
   Genes: WP_043119234.1

59. L-indonate 5-dehydrogenase (NADP), EC 1.1.1.264
   5-Dehydro-D-gluconate + H+ + NADPH => L-Idonate + NADP+  (cytosol)
   Genes: WP_043119234.1

60. Ketoinositol reductase
   Myo-Inositol + NADP+ <=> H+ + NADPH + 2-Inosose  (cytosol)
   Genes: WP_043122459.1 or WP_043124196.1

61. B-galactosidase, EC 3.2.1.23
   H2O + Lactose => D-Galactose + D-Glucose  (cytosol)
   Genes: WP_052206811.1 or WP_052206951.1

62. B-galactosidase, EC 3.2.1.23
   H2O + Lactose => D-Galactose + D-Glucose  (periplasm)
   Genes: WP_052206951.1

63. Malate decarboxylating oxidoreductase (decarboxylating), EC 1.1.1.83
   D-Malate + NAD+ => CO2 + NADH + Pyruvate  (cytosol)
   Genes: WP_043122555.1

64. Methylmalonyl-CoA mutase, EC 5.4.99.2
   Succinyl-CoA => (R)-Methylmalonyl-CoA  (cytosol)

65. Methylmalonyl-CoA epimerase, EC 5.1.99.1
   (R)-Methylmalonyl-CoA <=> (S)-Methylmalonyl-CoA  (cytosol)
   Genes: WP_081998503.1 or WP_081998604.1

66. Methylmalonyl-CoA decarboxylase, EC 4.1.1.9
   H+ + (S)-Methylmalonyl-CoA => CO2 + Propanoyl-CoA  (cytosol)

67. D-mannonate hydrolyase, EC 4.2.1.8
   D-Mannonate => 2-Dehydro-3-deoxy-D-gluconate + H2O  (cytosol)

68. 2-dehydro-3-deoxygluconokinase, EC 2.7.1.45
   2-Dehydro-3-deoxy-D-gluconate + ATP => 2-Dehydro-3-deoxy-D-gluconate 6-phosphate + ADP + H+  (cytosol)

69. 2-oxopent-4-enoate hydratase, EC 4.2.1.80
   H2O + 2-Oxopent-4-enoate => 4-Hydroxy-2-oxopentanoate  (cytosol)
   Genes: WP_043119864.1

70. Phosphoglycolate phosphatase, EC 3.1.3.18
   2-Phosphoglycolate + H2O => Glycolate + Phosphate  (cytosol)
   Genes: WP_043120620.1 or WP_081998208.1 or WP_081998546.1

71. Glycolate oxidase
   Glycolate + Ubiquinone-8 => Glyoxylate + Ubiquinol-8  (cytosol)
   Genes: WP_043126600.1

72. Glycolate oxidase
   Glycolate + Menaquinone 8 => Glyoxylate + Menaquinol 8  (cytosol)
   Genes: WP_043126600.1

73. Glycolate oxidase
   2-Demethylmenaquinone 8 + Glycolate => 2-Demethylmenaquinol 8 + Glyoxylate  (cytosol)
   Genes: WP_043126600.1

74. Phosphoglucomutase, EC 5.4.2.5
   D-Glucose 1-phosphate <=> D-Glucose 6-phosphate  (cytosol)
   Genes: WP_043123794.1 or WP_043126927.1

75. Alpha,alpha-trehalose-phosphate synthase (UDP-forming), EC 2.4.1.15
   D-Glucose 6-phosphate + UDPglucose => H+ + Alpha,alpha'-Trehalose 6-phosphate + UDP  (cytosol)
   Genes: WP_043119302.1

76. Trehalose-6-phosphate hydrolase, EC 3.2.1.93
   H2O + Alpha,alpha'-Trehalose 6-phosphate => D-Glucose 6-phosphate + D-Glucose  (cytosol)
   Genes: WP_043124856.1

77. Trehalose-phosphatase, EC 3.1.3.12
   H2O + Alpha,alpha'-Trehalose 6-phosphate => Phosphate + Trehalose  (cytosol)
   Genes: WP_052206793.1

78. Maltose trehalose isomerase, EC 5.4.99.16
   Trehalose <=> Maltose  (cytosol)
   Genes: WP_043124857.1 or WP_043124906.1

79. Amylomaltase (maltotriose), EC 2.4.1.25
   Maltose + Maltotriose => D-Glucose + Maltotetraose  (cytosol)
   Genes: WP_043121876.1

80. Amylomaltase (maltotetraose), EC 2.4.1.25
   Maltose + Maltotetraose => D-Glucose + Maltopentaose  (cytosol)
   Genes: WP_043121876.1

81. Amylomaltase (maltopentaose), EC 2.4.1.25
   Maltose + Maltopentaose => D-Glucose + Maltohexaose  (cytosol)
   Genes: WP_043121876.1

82. Amylomaltase (maltohexaose), EC 2.4.1.25
   Maltose + Maltohexaose => D-Glucose + Maltoheptaose  (cytosol)
   Genes: WP_043121876.1

83. Maltodextrin glucosidase (maltoheptaose), EC 3.2.1.20
   H2O + Maltoheptaose => D-Glucose + Maltohexaose  (cytosol)
   Genes: WP_052207483.1

84. Maltodextrin glucosidase (maltohexaose), EC 3.2.1.20
   H2O + Maltohexaose => D-Glucose + Maltopentaose  (cytosol)
   Genes: WP_052207483.1

85. Maltodextrin glucosidase (maltopentaose), EC 3.2.1.74
   H2O + Maltopentaose => D-Glucose + Maltotetraose  (cytosol)
   Genes: WP_052207483.1

86. Maltodextrin glucosidase (maltotetraose)
   H2O + Maltotetraose => D-Glucose + Maltotriose  (cytosol)
   Genes: WP_052207483.1

87. Maltodextrin glucosidase (maltotriose), EC 3.2.1.20
   H2O + Maltotriose => D-Glucose + Maltose  (cytosol)
   Genes: WP_052207483.1

88. Phosphomannomutase, EC 5.4.2.8
   D-Mannose 1-phosphate <=> D-Mannose 6-phosphate  (cytosol)
   Genes: WP_043120069.1 or WP_043124011.1 or WP_043126403.1

89. Mannose 6-phosphate phosphatase
   H2O + D-Mannose 6-phosphate => D-Mannose + Phosphate  (cytosol)
   Genes: WP_043119346.1

90. L-rhamnose isomerase, EC 5.3.1.14
   L-Rhamnose <=> L-Rhamnulose  (cytosol)
   Genes: WP_043124685.1

91. Rhamnulokinase, EC 2.7.1.5
   ATP + L-Rhamnulose => ADP + H+ + L-Rhamnulose 1-phosphate  (cytosol)
   Genes: WP_043124691.1

92. Rhamnulose-1-phosphate aldolase, EC 4.1.2.19
   L-Rhamnulose 1-phosphate <=> Dihydroxyacetone phosphate + L-Lactaldehyde  (cytosol)

93. Lactaldehyde dehydrogenase, EC 1.2.1.22
   H2O + L-Lactaldehyde + NAD+ => 2 H+ + L-Lactate + NADH  (cytosol)
   Genes: WP_043124179.1 or WP_043125817.1 or WP_052207266.1 or WP_052207301.1

94. Lacaldehyde reductase (S-propane-1,2-diol forming), EC 1.1.1.77
   H+ + L-Lactaldehyde + NADH <=> (S)-Propane-1,2-diol + NAD+  (cytosol)
   Genes: WP_043126167.1

95. Sucrose hydrolyzing enzyme, EC 3.2.1.48
   H2O + Sucrose => D-Fructose + D-Glucose  (cytosol)

96. UDPglucose 4-epimerase, EC 5.1.3.2
   UDPglucose <=> UDPgalactose  (cytosol)
   Genes: WP_043120056.1 or WP_043124519.1 or WP_043124697.1 or WP_043125421.1 or WP_043126434.1

97. Uridine hydrolase, EC 3.2.2.3
   H2O + Uridine => D-Ribose + Uracil  (cytosol)
   Genes: WP_043124751.1

98. Xylose isomerase, EC 5.3.1.5
   D-Xylose <=> D-Xylulose  (cytosol)
   Genes: WP_043122568.1

99. Xylulokinase, EC 2.7.1.17
   ATP + D-Xylulose => ADP + H+ + D-Xylulose 5-phosphate  (cytosol)
   Genes: WP_043122565.1

Subsystem: Alternate Carbon Metabolism